Translation factors in Maricaulis maris MCS10

Genome GCF_000014745.1 (Alphaproteobacteria); 11 of 21 orthologous groups present.

- TufA, Translation elongation factor EF-Tu, a GTPase (COG0050): MMAR10_RS09305 (WP_011643735.1, 396 aa)
- Pth, Peptidyl-tRNA hydrolase (COG0193; EC 3.1.1.29): MMAR10_RS03925 (WP_041637257.1, 200 aa)
- PrfA, Protein chain release factor RF1 (COG0216): MMAR10_RS03355 (WP_011642586.1, 357 aa)
- Efp, Translation elongation factor P (EF-P)/translation initiation factor 5A (eIF-5A) (COG0231): MMAR10_RS13370 (WP_011644519.1, 188 aa)
- Tsf, Translation elongation factor EF-Ts (COG0264): MMAR10_RS07175 (WP_011643320.1, 312 aa)
- InfC, Translation initiation factor IF-3 (COG0290): MMAR10_RS00655 (WP_041637115.1, 162 aa)
- InfA, Translation initiation factor IF-1 (COG0361): MMAR10_RS05890 (WP_011643070.1, 72 aa)
- FusA, Translation elongation factor EF-G, a GTPase (COG0480): MMAR10_RS09310 (WP_011643736.1, 691 aa)
- InfB, Translation initiation factor IF-2, a GTPase (COG0532): MMAR10_RS15660 (WP_011644968.1, 861 aa)
- PrfB, Protein chain release factor PrfB (COG1186): MMAR10_RS06460 (WP_011643181.1, 139 aa), MMAR10_RS06750 (WP_150099727.1, 375 aa)
- PrfC, Peptide chain release factor RF-3 (COG4108): MMAR10_RS04715 (WP_011642849.1, 542 aa)
Not found in this genome: SUI1 (COG0023), SUI2 (COG1093), GCD2 (COG1184), eRF1 (COG1503), GCD7 (COG1601), TIF6 (COG1976), EFB1 (COG2092), SelB (COG3276), TEF1 (COG5256), GCD11 (COG5257)
